Riboflavin metabolism in Schistosoma mansoni
Subsystem of Path2Models BMID000000140991, a genome-scale metabolic model of Schistosoma mansoni. It holds 6 reactions and 7 genes.
The model assigns no subsystems; reactions are grouped by the KEGG pathway of their KEGG reaction, so a group may be only a fragment of its pathway. Arrows are two-way because the pipeline did not curate directions.

1. Hydroquinone:oxygen oxidoreductase (MNXR15031_i), EC 1.14.18.1
   2 H2O + 2 1,4-benzoquinone <-> 2 hydroquinone + dioxygen  (intracellular)
   Genes: Smp_013540

2. ATP:FMN adenylyltransferase (MNXR55426_i), EC 2.7.7.2
   H(+) + ATP + flavin mononucleotide <-> diphosphate(3-) + FAD  (intracellular)
   Genes: Smp_126650

3. riboflavin-5-phosphate phosphohydrolase (acid optimum) (MNXR54973_i), EC 3.1.3.-, 3.1.3.2
   H2O + flavin mononucleotide <-> riboflavin + phosphate  (intracellular)
   Genes: Smp_123670 or Smp_139900

4. ATP:riboflavin 5'-phosphotransferase (MNXR55877_i), EC 2.7.1.26
   H(+) + flavin mononucleotide + ADP <-> riboflavin + ATP  (intracellular)
   Genes: Smp_013150

5. CTP:riboflavin 5'-phosphotransferase (MNXR57281_i), EC 2.7.1.161
   H(+) + CDP + flavin mononucleotide <-> riboflavin + CTP(3-)  (intracellular)
   Genes: Smp_013150

6. FMNH2:NADP+ oxidoreductase (MNXR55424_i), EC 1.5.1.-, 1.5.1.29, 1.5.1.38, 1.5.1.39
   2 H(+) + flavin mononucleotide + NADPH <-> FMNH2 + NADP(+)  (intracellular)
   Genes: MetaCyc_SMP_034220_MONOMER or MetaCyc_SMP_188400_MONOMER